Organism: Mus musculus

Inferred computationally, by protein orthology, from the curated human pathway; names of forms and residue numbers follow that pathway's proteins.

Steps in order:

1. IGF1,2:p-Y1161,1165,1166-IGF1R binds SHC1
Inputs: IGF1,2:p-3Y-IGF1R + Shc1(156-583)
Outputs: IGF1,2:p-3Y-IGF1R:SHC1
Takes place in: plasma membrane
Where:
  IGF1,2:p-3Y-IGF1R = complex of IGF1,2, p-Y1161,1165,1166-IGF1R
  IGF1,2 = any of IGF1, IGF2(25-91)
  p-Y1161,1165,1166-IGF1R = complex of 2 IGF1R(31-736) (Igf1r), 2 p-Y1161,Y1165,Y1166-IGF1R(741-1367) (Igf1r)
  p-Y1161,Y1165,Y1166-IGF1R(741-1367) (Igf1r): with O4'-phospho-L-tyrosine at 1161, O4'-phospho-L-tyrosine at 1165, O4'-phospho-L-tyrosine at 1166
  IGF1,2:p-3Y-IGF1R:SHC1 = complex of IGF1,2:p-3Y-IGF1R, Shc1(156-583)
Evidence (PubMed): 8033892, 7559507
Follows, from another pathway: IGF1,2:IGF1R autophosphorylates
Followed by: step 2

2. IGF1R phosphorylates SHC1
Inputs: 3 ATP [cytosol] + IGF1,2:p-3Y-IGF1R:SHC1 [plasma membrane]
Outputs: IGF1,2:p-3Y-IGF1R:p-3Y-SHC1 [plasma membrane] + 3 ADP [cytosol]
Catalysed by: IGF1,2:p-3Y-IGF1R:SHC1 [plasma membrane], protein tyrosine kinase activity (active unit: p-Y1161,1165,1166-IGF1R) (EC 2.7.10.2)
Where:
  IGF1,2:p-3Y-IGF1R:p-3Y-SHC1 = complex of IGF1,2:p-3Y-IGF1R, phospho-Shc1(1-583) {O4'-phospho-L-tyrosine at 427, O4'-phospho-L-tyrosine at 349, O4'-phospho-L-tyrosine at 350}
Evidence (PubMed): 8033892, 9852124, 7493944
Followed by: step 3

3. p-3Y-SHC1 dissociates from IGF1R
Inputs: IGF1,2:p-3Y-IGF1R:p-3Y-SHC1 [plasma membrane]
Outputs: IGF1,2:p-3Y-IGF1R [plasma membrane] + phospho-Shc1(1-583) {O4'-phospho-L-tyrosine at 427, O4'-phospho-L-tyrosine at 349, O4'-phospho-L-tyrosine at 350} [cytosol]
Evidence (PubMed): 8033892, 9852124, 7493944
Followed by: step 4

4. GRB2-1:SOS1 binds p-3Y-SHC1
Inputs: phospho-Shc1(1-583) {O4'-phospho-L-tyrosine at 427, O4'-phospho-L-tyrosine at 349, O4'-phospho-L-tyrosine at 350} + GRB2-1:SOS1
Outputs: GRB2-1:SOS1:p-3Y-SHC1
Takes place in: cytosol
Where:
  GRB2-1:SOS1 = complex of SOS1, GRB2-1
  GRB2-1:SOS1:p-3Y-SHC1 = complex of phospho-Shc1(1-583) {O4'-phospho-L-tyrosine at 427, O4'-phospho-L-tyrosine at 349, O4'-phospho-L-tyrosine at 350}, GRB2-1:SOS1
Evidence (PubMed): 8810325
Follows, from another pathway: GRB2-1 binds SOS1

Members (6): Grb2, Igf1, Igf1r, Igf2, Shc1, Sos1

These steps make up the pathway: SHC-related events triggered by IGF1R
Reactome R-MMU-2428933

Part of: IGF1R signaling cascade

Evidence (PubMed): 22649417, 20975071, 18927274, 17598937, 20098959